Pathway: Homologous recombination - Legionella fallonii
KEGG pathway lfa03440
Organism: Legionella fallonii (Prokaryotes > Bacteria > other Gammaproteobacteria > Legionella)
Projected from a reference pathway through KEGG orthologs, so not all of it need apply to this organism.
Class: Genetic Information Processing > Replication and repair

Homologous recombination (HR) is essential for the accurate repair of DNA double-strand breaks (DSBs), potentially lethal lesions. HR takes place in the late S-G2 phase of the cell cycle and involves the generation of a single-stranded region of DNA, followed by strand invasion, formation of a Holliday junction, DNA synthesis using the intact strand as a template, branch migration and resolution. It is investigated that RecA/Rad51 family proteins play a central role. The breast cancer susceptibility protein Brca2 and the RecQ helicase BLM (Bloom syndrome mutated) are tumor suppressors that maintain genome integrity, at least in part, through HR.

Genes:
pnp (LFA_3477): polyribonucleotide nucleotidyltransferase [K00962; EC 2.7.7.8]
ruvC (LFA_1233): crossover junction endodeoxyribonuclease RuvC [K01159; EC 3.1.21.10]
dnaB (LFA_2094): replicative DNA helicase [K02314; EC 5.6.2.3]
LFA_3317: replicative DNA helicase [K02314; EC 5.6.2.3]
dnaG (LFA_3260): DNA primase [K02316; EC 2.7.7.101]
polA (LFA_0125): DNA polymerase I [K02335; EC 2.7.7.7]
dnaE (LFA_1912): DNA polymerase III subunit alpha [K02337; EC 2.7.7.7]
dnaN (LFA_0002): DNA polymerase III subunit beta [K02338; EC 2.7.7.7]
holC (LFA_2578): DNA polymerase III subunit chi [K02339; EC 2.7.7.7]
LFA_1272: DNA polymerase III subunit delta [K02340; EC 2.7.7.7]
LFA_1329: DNA polymerase III subunit delta' [K02341; EC 2.7.7.7]
dnaX (LFA_3416): DNA polymerase III subunit gamma/tau [K02343; EC 2.7.7.7]
ssb (LFA_2782): single-strand DNA-binding protein [K03111]
ruvA (LFA_1234): holliday junction DNA helicase RuvA [K03550]
ruvB (LFA_1630): holliday junction DNA helicase RuvB [K03551; EC 5.6.2.4]
recA (LFA_1944): recombination protein RecA [K03553]
recX (LFA_1943): regulatory protein [K03565]
recO (LFA_1021): DNA repair protein RecO (recombination protein O) [K03584]
recF (LFA_0003): DNA replication and repair protein RecF [K03629]
recN (LFA_3547): DNA repair protein RecN (Recombination protein N) [K03631]
recQ (LFA_0931): ATP-dependent DNA helicase RecQ [K03654; EC 5.6.2.4]
LFA_0216: ATP-dependent DNA helicase RecG [K03655; EC 5.6.2.4]
recG (LFA_2238): ATP-dependent DNA helicase RecG [K03655; EC 5.6.2.4]
uvrD (LFA_1997): ATP-dependent DNA helicase UvrD/PcrA/SRS2 [K03657; EC 5.6.2.4]
LFA_pB0013: ATP-dependent DNA helicase UvrD/PcrA/SRS2 [K03657; EC 5.6.2.4]
priA (LFA_3597): primosomal protein N' (replication factor Y) (superfamily II helicase) [K04066; EC 5.6.2.4]
recR (LFA_3418): recombination protein RecR [K06187]
recJ (LFA_1405): single-stranded-DNA-specific exonuclease [K07462; EC 3.1.-.-]
